Pathway: Glycolysis / Gluconeogenesis - Paenibacillus pabuli
KEGG pathway ppab00010
Organism: Paenibacillus pabuli (Prokaryotes > Bacteria > Bacilli > Paenibacillus)
Derived from the reference map by orthology, which does not show that the pathway is active here.
Class: Metabolism > Carbohydrate metabolism

Glycolysis is the process of converting glucose into pyruvate and generating small amounts of ATP (energy) and NADH (reducing power). It is a central pathway that produces important precursor metabolites: six-carbon compounds of glucose-6P and fructose-6P and three-carbon compounds of glycerone-P, glyceraldehyde-3P, glycerate-3P, phosphoenolpyruvate, and pyruvate. Acetyl-CoA, another important precursor metabolite, is produced by oxidative decarboxylation of pyruvate. When the enzyme genes of this pathway are examined in completely sequenced genomes, the reaction steps of three-carbon compounds from glycerone-P to pyruvate form a conserved core module, which is found in almost all organisms and which sometimes contains operon structures in bacterial genomes. Gluconeogenesis is a synthesis pathway of glucose from noncarbohydrate precursors. It is essentially a reversal of glycolysis with minor variations of alternative paths.

[Glycolysis (Embden-Meyerhof pathway), glucose => pyruvate (module M00001, complete in this genome)]
Step 1: alpha-D-Glucose => alpha-D-Glucose 6-phosphate. ATP + alpha-D-Glucose <=> ADP + alpha-D-Glucose 6-phosphate (R01786, EC 2.7.1.2). Catalysed by glucokinase: KET34_25070, KET34_00860, KET34_18930.
Step 2: alpha-D-Glucose 6-phosphate <=> D-Fructose 6-phosphate (R13199, EC 5.3.1.9). Catalysed by glucose-6-phosphate isomerase: KET34_07695.
Step 3: D-Fructose 6-phosphate => D-Fructose 1,6-bisphosphate. ATP + D-Fructose 6-phosphate <=> ADP + D-Fructose 1,6-bisphosphate (R00756, EC 2.7.1.11). Catalysed by 6-phosphofructokinase 1: pfkA (KET34_11525).
Step 4: D-Fructose 1,6-bisphosphate <=> Glycerone phosphate + D-Glyceraldehyde 3-phosphate (R01068, EC 4.1.2.13). Catalysed by fructose-bisphosphate aldolase, class II: fba (KET34_00600), KET34_02430, KET34_32690.
Step 5: Glycerone phosphate <=> D-Glyceraldehyde 3-phosphate. D-Glyceraldehyde 3-phosphate <=> Glycerone phosphate (R01015, EC 5.3.1.1). Catalysed by triosephosphate isomerase (TIM): tpiA (KET34_00920).
Step 6: D-Glyceraldehyde 3-phosphate <=> 3-Phospho-D-glyceroyl phosphate. D-Glyceraldehyde 3-phosphate + Orthophosphate + NAD+ <=> 3-Phospho-D-glyceroyl phosphate + NADH + H+ (R01061, EC 1.2.1.12). Catalysed by glyceraldehyde 3-phosphate dehydrogenase (phosphorylating): gap (KET34_26520), gap (KET34_26555), gap (KET34_00910).
Step 7: 3-Phospho-D-glyceroyl phosphate <=> 3-Phospho-D-glycerate. ATP + 3-Phospho-D-glycerate <=> ADP + 3-Phospho-D-glyceroyl phosphate (R01512, EC 2.7.2.3). Catalysed by phosphoglycerate kinase: KET34_00915.
Step 8: 3-Phospho-D-glycerate <=> 2-Phospho-D-glycerate. 2-Phospho-D-glycerate <=> 3-Phospho-D-glycerate (R01518, EC 5.4.2.11, 5.4.2.12). Catalysed by 2,3-bisphosphoglycerate-dependent phosphoglycerate mutase: gpmA (KET34_29960), KET34_09270, KET34_13385, KET34_14080; 2,3-bisphosphoglycerate-independent phosphoglycerate mutase: gpmI (KET34_00925); 2,3-bisphosphoglycerate-dependent phosphoglycerate mutase: KET34_05665, KET34_17605, KET34_18545, KET34_02375.
Step 9: 2-Phospho-D-glycerate <=> Phosphoenolpyruvate. 2-Phospho-D-glycerate <=> Phosphoenolpyruvate + H2O (R00658, EC 4.2.1.11). Catalysed by enolase 1/2/3: eno (KET34_00930).
Step 10: Phosphoenolpyruvate => Pyruvate. ATP + Pyruvate <=> ADP + Phosphoenolpyruvate (R00200, EC 2.7.1.40). Catalysed by pyruvate kinase: pyk (KET34_01560), pyk (KET34_10485).

[Pyruvate oxidation, pyruvate => acetyl-CoA (module M00307, complete in this genome)]
Step 1: Pyruvate + Thiamin diphosphate => 2-(alpha-Hydroxyethyl)thiamine diphosphate. Pyruvate + Thiamin diphosphate <=> 2-(alpha-Hydroxyethyl)thiamine diphosphate + CO2 (R00014, EC 1.2.4.1). Catalysed by pyruvate dehydrogenase E1 component subunit alpha: pdhA (KET34_20920); pyruvate dehydrogenase E1 component subunit beta: KET34_20915.
Step 2: 2-(alpha-Hydroxyethyl)thiamine diphosphate + Enzyme N6-(lipoyl)lysine <=> [Dihydrolipoyllysine-residue acetyltransferase] S-acetyldihydrolipoyllysine + Thiamin diphosphate (R03270, EC 1.2.4.1). Catalysed by pyruvate dehydrogenase E1 component subunit alpha: pdhA; pyruvate dehydrogenase E1 component subunit beta: KET34_20915.
Step 3: [Dihydrolipoyllysine-residue acetyltransferase] S-acetyldihydrolipoyllysine <=> Acetyl-CoA + Enzyme N6-(dihydrolipoyl)lysine. Acetyl-CoA + Enzyme N6-(dihydrolipoyl)lysine <=> CoA + [Dihydrolipoyllysine-residue acetyltransferase] S-acetyldihydrolipoyllysine (R02569, EC 2.3.1.12). Catalysed by pyruvate dehydrogenase E2 component (dihydrolipoyllysine-residue acetyltransferase): KET34_20910.
* Alternative to steps 1-3: Pyruvate => Acetyl-CoA. Pyruvate + CoA + NAD+ <=> Acetyl-CoA + CO2 + NADH + H+ (R00209, EC 1.2.1.104). Catalysed by pyruvate dehydrogenase E1 component subunit alpha: pdhA; pyruvate dehydrogenase E1 component subunit beta: KET34_20915; dihydrolipoyl dehydrogenase: lpdA (KET34_22770), lpdA (KET34_04310), lpdA (KET34_20905); pyruvate dehydrogenase E2 component (dihydrolipoyllysine-residue acetyltransferase): KET34_20910.
Step 4: Enzyme N6-(dihydrolipoyl)lysine <=> Enzyme N6-(lipoyl)lysine. Enzyme N6-(dihydrolipoyl)lysine + NAD+ <=> Enzyme N6-(lipoyl)lysine + NADH + H+ (R07618, EC 1.8.1.4). Catalysed by dihydrolipoyl dehydrogenase: lpdA.

[Further reactions]
* D-Fructose 1,6-bisphosphate => D-Fructose 6-phosphate. D-Fructose 1,6-bisphosphate + H2O <=> D-Fructose 6-phosphate + Orthophosphate (R00762, EC 3.1.3.11). Catalysed by fructose-1,6-bisphosphatase II: glpX (KET34_16985); fructose-1,6-bisphosphatase III: KET34_18970.
* alpha-D-Glucose <=> beta-D-Glucose (R01602, EC 5.1.3.3). Catalysed by aldose 1-epimerase: KET34_28875, KET34_15965, KET34_16885.
* beta-D-Glucose => beta-D-Glucose 6-phosphate. ATP + beta-D-Glucose <=> ADP + beta-D-Glucose 6-phosphate (R01600, EC 2.7.1.2). Catalysed by glucokinase: KET34_25070, KET34_00860, KET34_18930.
* alpha-D-Glucose 6-phosphate <=> beta-D-Glucose 6-phosphate (R02739, EC 5.3.1.9). Catalysed by glucose-6-phosphate isomerase: KET34_07695.
* alpha-D-Glucose 6-phosphate <=> beta-D-Fructose 6-phosphate (R02740, EC 5.3.1.9). Catalysed by glucose-6-phosphate isomerase: KET34_07695.
* Pyruvate <=> Phosphoenolpyruvate. ATP + Pyruvate + Orthophosphate <=> AMP + Phosphoenolpyruvate + Diphosphate (R00206, EC 2.7.9.1). Catalysed by pyruvate, orthophosphate dikinase: KET34_14120.
* Acetate => Acetyl-CoA. ATP + Acetate + CoA <=> AMP + Diphosphate + Acetyl-CoA (R00235, EC 6.2.1.1). Catalysed by acetyl-CoA synthetase: acsA (KET34_23635), KET34_14680.
* Acetaldehyde <=> Acetate. Acetaldehyde + NAD+ + H2O <=> Acetate + NADH + H+ (R00710, EC 1.2.1.3). Catalysed by aldehyde dehydrogenase (NAD+): KET34_17215.
* (S)-Lactate <=> Pyruvate. (S)-Lactate + NAD+ <=> Pyruvate + NADH + H+ (R00703, EC 1.1.1.27). Catalysed by L-lactate dehydrogenase: KET34_02515, KET34_16755.
* Ethanol <=> Acetaldehyde. Ethanol + NADP+ <=> Acetaldehyde + NADPH + H+ (R00746, EC 1.1.1.2). Catalysed by alcohol dehydrogenase (NADP+): KET34_20530.
* Ethanol <=> Acetaldehyde. Ethanol + NAD+ <=> Acetaldehyde + NADH + H+ (R00754, EC 1.1.1.1). Catalysed by S-(hydroxymethyl)glutathione dehydrogenase / alcohol dehydrogenase: KET34_18525; acetaldehyde dehydrogenase / alcohol dehydrogenase: adhE (KET34_23090).
* D-Glucose 1-phosphate <=> alpha-D-Glucose 6-phosphate (R00959, EC 5.4.2.2). Catalysed by phosphoglucomutase: KET34_31295.
* D-Glucose => alpha-D-Glucose 6-phosphate. Protein N(pi)-phospho-L-histidine + D-Glucose <=> Protein histidine + alpha-D-Glucose 6-phosphate (R02738, EC 2.7.1.199). Catalysed by maltose/glucose PTS system EIICB component: ptsG (KET34_16220); glucose PTS system EIICBA or EIICB component: KET34_23675, ptsG (KET34_27190).
* Salicin 6-phosphate => beta-D-Glucose 6-phosphate. Salicin 6-phosphate + H2O <=> Salicyl alcohol + beta-D-Glucose 6-phosphate (R05134, EC 3.2.1.86). Catalysed by 6-phospho-beta-glucosidase: KET34_03265; 6-phospho-beta-glucosidase: ascB (KET34_21395), ascB (KET34_21455), KET34_25925, KET34_25930, KET34_26960, KET34_01310, KET34_04600, ascB (KET34_14950), KET34_15355, KET34_19415, KET34_19720.
* Arbutin 6-phosphate => beta-D-Glucose 6-phosphate. Arbutin 6-phosphate + H2O <=> Hydroquinone + beta-D-Glucose 6-phosphate (R05133, EC 3.2.1.86). Catalysed by 6-phospho-beta-glucosidase: KET34_03265; 6-phospho-beta-glucosidase: ascB, KET34_25925, KET34_25930, KET34_26960, KET34_01310, KET34_04600, KET34_15355, KET34_19415, KET34_19720.

[Compounds on the reference map, across all species]
Pyruvate; Acetyl-CoA; D-Glucose; Acetate; Oxaloacetate; Thiamin diphosphate; Phosphoenolpyruvate; Acetaldehyde; D-Fructose 6-phosphate; D-Glucose 1-phosphate; Glycerone phosphate; D-Glyceraldehyde 3-phosphate; (S)-Lactate; 3-Phospho-D-glycerate; beta-D-Glucose; 3-Phospho-D-glyceroyl phosphate; alpha-D-Glucose; D-Fructose 1,6-bisphosphate; Ethanol; 2-Phospho-D-glycerate; alpha-D-Glucose 6-phosphate; 2,3-Bisphospho-D-glycerate; beta-D-Glucose 6-phosphate; Salicin; 2-(alpha-Hydroxyethyl)thiamine diphosphate; Arbutin; Arbutin 6-phosphate; Salicin 6-phosphate; Enzyme N6-(lipoyl)lysine; Enzyme N6-(dihydrolipoyl)lysine; [Dihydrolipoyllysine-residue acetyltransferase] S-acetyldihydrolipoyllysine

[Modules complete in this genome]
* Glycolysis, core module involving three-carbon compounds (M00002)
* Glycolysis (Embden-Meyerhof pathway), glucose => pyruvate (M00001)
* Pyruvate oxidation, pyruvate => acetyl-CoA (M00307)

[Related pathways]
* Citrate cycle (TCA cycle); Pentose phosphate pathway; Starch and sucrose metabolism; Pyruvate metabolism; Propanoate metabolism; Carbon fixation by Calvin cycle
